Organism: Solanum melongena
Source: EggplantCyc enzyme list, placed on PMN pathways by enzyme name (computationally predicted pathway/genome database)

Reaction steps:
1. 4-aminobutanoate + pyruvate => succinate semialdehyde + L-alanine (EC 2.6.1.96)
   enzyme: gamma aminobutyrate transaminase, encoded by SME2.5_13147.1_G00002.1, SME2.5_13279.1_G00001.1, SME2.5_14121.1_G00001.1, SME2.5_29938.1_G00001.1, SME2.5_00235.1_G00016.1, SME2.5_00235.1_G00018.1
2. succinate semialdehyde + H2O + NAD+ => succinate + NADH + 2 H+ (EC 1.2.1.24)
   enzyme: succinate semialdehyde dehydrogenase (NAD+), encoded by SME2.5_03152.1_G00003.1, SME2.5_00239.1_G00025.1

Genes (8): SME2.5_13147.1_G00002.1, SME2.5_13279.1_G00001.1, SME2.5_14121.1_G00001.1, SME2.5_29938.1_G00001.1, SME2.5_00235.1_G00016.1, SME2.5_00235.1_G00018.1, SME2.5_03152.1_G00003.1, SME2.5_00239.1_G00025.1

Pathway name: 4-aminobutanoate degradation IV

Identifier: PWY-6473
Synonyms: GABA metabolism during fruit ripening; 4-aminobutyrate degradation IV; 4-aminobutanoic acid degradation IV
Pathway class: 4-Aminobutanoate Degradation
Evidence in the reference record: computational

Summary (from the reference record of this pathway):
General background: 4-aminobutyrate (syn. γ-aminobutyrate - GABA), a non-protein amino acid represents an important component of the free amino acid pool in plants [PMID 10529826]. It has been demonstrated that GABA is involved in many physiological incidents in plants such as stress protection, contribution to C:N balance, regulation of cytosolic pH, defense against pathogens, and a role of osmoregulation in the cell (for comprehensive review see [PMID 15003233]. In addition a new role has been attributed to GABA, the role of a signaling compound involved in plant glutamate regulation [PMID 14624837] [PMID 15003233]. About the pathway: The degradation of γ:-aminobutyrate (also referred to as GABA shunt) comprises basically three enzymatic steps, a decarboyxlation step from glutamate (compare L-glutamate degradation IV), a transamination step that converts GABA into succinic semialdehyde followed by a dehydrogenase that forms succinate. Succinate than may enter the TCA cycle II (plants and fungi) which is a central component of carbohydrate metabolism. The following enzyme, succinic semialdehyde dehydrogenase (SSADH) can catalyze the turnover of the semialdehyde to succinate either using NAD or NADP as cofactors. So far only the NAD-dependent succinic semialdehyde dehydrogenase has been identified and characterized in <Arabidopsis thaliana [PMID 12740438] [PMID 10517851]. Arabiodpsis mutants deficient in SSADH are characterized by the accumulation of reactive oxygen intermediates (ROI) that causes necrotic lesions and dwarfism. Moreover these plants accumulate γ-hydroxybutyrate a side product which may be the reason for observed aberrant phenotypes indicating a possible relationship between GABA shunt and the occurrence of ROI [PMID 15642352]. About This Pathway 4-aminobutanoate is a neurotransmitter inhibitor and is known to lower the blood pressure in humans [PMID 12627188]. The foods containing 4-aminobutanoate or GABA receives a lot of attention due to their known human health benefits. Wheat germ, wine and chocolate are some of the food products containing 4-aminobutanoate. Several plants synthesize GABA under stress conditions such as anaerobic conditions, low pH, low or high temperatures, darkness, and mechanical manipulation. GABA in plants provides protection against oxidative stress, and is also involved in pollen growth and development. Solanum lycopersicum plants have relatively higher levels of GABA [PMID 17955994], the molecular mechanism underlying GABA accumulation and catabolism is only now being revealed with several enzymes in this pathways being cloned and characterized [PMID 18713763]. It is currently assumed that the main GABA transaminase in plants utilizes pyruvate rather than 2-ketoglutarate. In Arabidopsis thaliana, only the AT3G22200-LER gene, which encodes a pyruvate-dependent transminase (GABA-TP), have been isolated. In an in vitro study, recombinant Arabidopsis GABA-TP used pyruvate and glyoxylate but not 2;-ketoglutarate as an amine acceptor. The GABA contents in flowers of an Arabidopsis GABA-TP-disrupted mutant were 100-fold higher than those measured in wild-type plants [PMID 12859897]. Transaminase activity has also been studied in soybean seeds, rice roots, tobacco leaves, radish mature leaves, tomato leaves and potato tubers, and in all of these cases, pyruvate-dependent activities were 1.2-19 times higher than 2-ketoglutarate-dependent activities [PMID 16658005, 16663565]. The dehydrogenases studied from plants so far appear to prefer NAD [PMID 18713763].
